2015348.3 (emmamglass/ProbioticsAndWomensHealth): Lysine biosynthesis
Organism: Burkholderia aenigmatica
12 reactions and 35 genes.
The model file names no subsystems; reactions are grouped by the subsystem or pathway that their identifiers have in BiGG, VMH, KEGG or MetaCyc, so a group may be only a fragment of its pathway.
Gene identifiers with a prefix, such as msm:MSMEG_4632, appear to be sequence matches in KEGG and can belong to other species.

1. N6-(L-1,3-Dicarboxypropyl)-L-Lysine:Nad+ Oxidoreductase (L-Lysine-Forming), EC 1.5.1.7
   Saccharopine + H2O + NAD <=> L-Lysine + NADH + 2-Oxoglutarate + H+  (cytosol)
   Genes: msm:MSMEG_4632 or bxe:Bxe_A1992

2. 2-Aminoadipic Aminotransferase, EC 2.6.1.39
   L-2-Aminoadipate + 2-Oxoglutarate <=> 2-Oxoadipate + L-Glutamate  (cytosol)
   Genes: mas:Mahau_2250 or ctm:Cabther_A1999 or bcep:APZ15_21905 or dgi:Desgi_0526 or dor:Desor_4581 or otk:C6570_02750 or bur:Bcep18194_A5690 or sti:Sthe_2225 or kbs:EPA93_25850 or dfg:B0537_08985 or dru:Desru_0552

3. N-Succinyl-L-2,6-Diaminoheptanedioate:2-Oxoglutarate Amino-Transferase, EC 2.6.1.17
   2-Oxoglutarate + N-Succinyl-L-2,6-diaminopimelate <=> L-Glutamate + N-Succinyl-L-2-amino-6-oxopimelate  (cytosol)
   Genes: bur:Bcep18194_A5823 or boi:BLM15_23495 or bcon:NL30_12660

4. Succinyl-Coa:2,3,4,5-Tetrahydropyridine-2,6-Dicarboxylate N-Succinyltransferase, EC 2.3.1.117
   H2O + Succinyl-CoA + tetrahydrodipicolinate <=> N-Succinyl-L-2-amino-6-oxopimelate + CoA  (cytosol)
   Genes: slau:SLA_1436 or bct:GEM_1411 or sper:EW093_11820

5. N-Succinyl-LL-2,6-diaminoheptanedioate amidohydrolase, EC 3.5.1.18
   N-Succinyl-L-2,6-diaminopimelate + H2O <=> LL-2,6-Diaminopimelate + Succinate  (cytosol)
   Genes: bcon:NL30_12645 or sik:K710_1617 or sagi:MSA_17660 or bui:AX768_25355

6. DAPE, EC 5.1.1.7
   LL-2,6-Diaminopimelate <=> meso-2,6-Diaminopimelate  (cytosol)
   Genes: bur:Bcep18194_A6435 or bcon:NL30_17650

7. Udp-N-Acetylmuramoyl-L-Alanyl-D-Glutamate:(L)-Meso-2,6-Diaminoheptanedioate Gamma-Ligase (Adp-Forming), EC 6.3.2.13
   meso-2,6-Diaminopimelate + UDP-N-acetylmuramoyl-L-alanyl-D-glutamate + ATP => UDP-N-acetylmuramoyl-L-alanyl-D-gamma-glutamyl-meso-2-6-diaminopimelate + ADP + Phosphate + H+  (cytosol)
   Genes: bcon:NL30_21310 or smur:BWP33_05770

8. UDP-N-acetylmuramoyl-L-alanyl-D-glutamyl-meso-2,6-diaminopimeloyl-D-alanyl-D-alanine synthetase, EC 6.3.2.10, 6.3.2.15
   Ala-Ala + UDP-N-acetylmuramoyl-L-alanyl-D-gamma-glutamyl-meso-2-6-diaminopimelate + ATP <=> UDP-N-acetylmuramoyl-L-alanyl-D-glutamyl-6-carboxy-L-lysyl-D-alanyl- D-alanine + ADP + Phosphate + H+  (cytosol)
   Genes: hmo:HM1_1592 or bcep:APZ15_06350 or halk:CUU95_12670 or net:Neut_0908

9. DAP-decarboxylase, EC 4.1.1.20
   H+ + meso-2,6-Diaminopimelate => CO2 + L-Lysine  (cytosol)
   Genes: bpyr:ABD05_25305

10. (S)-2,3,4,5-tetrahydropyridine-2,6-dicarboxylate:NAD(P)+ oxidoreductase, EC 1.3.1.26
   tetrahydrodipicolinate + NAD <=> Dihydrodipicolinate + NADH + H+  (cytosol)
   Genes: bcep:APZ15_28890 or bur:Bcep18194_A3737

11. (S)-2,3,4,5-tetrahydropyridine-2,6-dicarboxylate:NAD(P)+ oxidoreductase, EC 1.3.1.26
   NADP + tetrahydrodipicolinate <=> NADPH + H+ + Dihydrodipicolinate  (cytosol)
   Genes: bcep:APZ15_28890 or bur:Bcep18194_A3737

12. Acetyl-CoA:L-2,3,4,5-tetrahydrodipicolinate N2-acetyltransferase, EC 2.3.1.89
   H2O + Acetyl-CoA + tetrahydrodipicolinate <=> L-2-Acetamido-6-oxopimelate + CoA  (cytosol)
   Genes: vne:CFK40_14100

Genes: msm:MSMEG_4632, bxe:Bxe_A1992, mas:Mahau_2250, ctm:Cabther_A1999, bcep:APZ15_21905, dgi:Desgi_0526, dor:Desor_4581, otk:C6570_02750, bur:Bcep18194_A5690, sti:Sthe_2225, kbs:EPA93_25850, dfg:B0537_08985, dru:Desru_0552, hmo:HM1_1592, bcep:APZ15_06350, halk:CUU95_12670, net:Neut_0908, bcon:NL30_12645, sik:K710_1617, sagi:MSA_17660, bui:AX768_25355, bcep:APZ15_28890, bur:Bcep18194_A3737, bcon:NL30_21310, smur:BWP33_05770, bur:Bcep18194_A6435, bcon:NL30_17650, vne:CFK40_14100, slau:SLA_1436, bct:GEM_1411, sper:EW093_11820, bur:Bcep18194_A5823, boi:BLM15_23495, bcon:NL30_12660, bpyr:ABD05_25305